Nutrient uptake > iron uptake > iron storage > PIC-type iron transporter
Chondrus crispus, MapMan bin assignment (Mercator4 X4, Ensembl Plants 39)

Identifier: 25.4.5.2
Parent bin: Nutrient uptake > iron uptake > iron storage

Genes assigned to this bin (1):
- CHC_T00004376001 (hypothetical protein)
